Pathway: Homologous recombination - Plesiomonas shigelloides
KEGG pathway pshi03440
Organism: Plesiomonas shigelloides (Prokaryotes > Bacteria > Enterobacteria > Plesiomonas)
Derived from the reference map by orthology, which does not show that the pathway is active here.
Only part of this genome's gene assignments is listed here.
Class: Genetic Information Processing > Replication and repair

Homologous recombination (HR) is essential for the accurate repair of DNA double-strand breaks (DSBs), potentially lethal lesions. HR takes place in the late S-G2 phase of the cell cycle and involves the generation of a single-stranded region of DNA, followed by strand invasion, formation of a Holliday junction, DNA synthesis using the intact strand as a template, branch migration and resolution. It is investigated that RecA/Rad51 family proteins play a central role. The breast cancer susceptibility protein Brca2 and the RecQ helicase BLM (Bloom syndrome mutated) are tumor suppressors that maintain genome integrity, at least in part, through HR.

## Genes
- pnp (SAMEA2665130_2559): Polyribonucleotide nucleotidyltransferase [K00962; EC 2.7.7.8]
- ruvC (SAMEA2665130_1127): Crossover junction endodeoxyribonuclease RuvC [K01159; EC 3.1.21.10]
- dnaB (SAMEA2665130_2723): Replicative DNA helicase [K02314; EC 5.6.2.3]
- dnaG (SAMEA2665130_0452): DNA primase [K02316; EC 2.7.7.101]
- polA (SAMEA2665130_2944): DNA polymerase I [K02335; EC 2.7.7.7]
- dnaE (SAMEA2665130_2475): DNA polymerase III subunit alpha [K02337; EC 2.7.7.7]
- dnaN (SAMEA2665130_0002): DNA polymerase III subunit beta [K02338; EC 2.7.7.7]
- holC (SAMEA2665130_0483): DNA polymerase III subunit chi [K02339; EC 2.7.7.7]
- holA (SAMEA2665130_2239): DNA polymerase III subunit delta [K02340; EC 2.7.7.7]
- holB (SAMEA2665130_1840): DNA polymerase III subunit delta' [K02341; EC 2.7.7.7]
- dnaQ (SAMEA2665130_0540): DNA polymerase III subunit epsilon [K02342; EC 2.7.7.7]
- polC_1 (SAMEA2665130_0888): DNA polymerase III polC-type [K02342; EC 2.7.7.7]
- polC_2 (SAMEA2665130_2817): DNA polymerase III polC-type [K02342; EC 2.7.7.7]
- dnaX (SAMEA2665130_2047): DNA polymerase III subunit tau [K02343; EC 2.7.7.7]
- holD (SAMEA2665130_0509): DNA polymerase III subunit psi [K02344; EC 2.7.7.7]
- priB (SAMEA2665130_2726): primosomal replication protein N [K02686]
- ssb (SAMEA2665130_2988): Helix-destabilizing protein [K03111]
- topB (SAMEA2665130_2104): DNA topoisomerase 3 [K03169; EC 5.6.2.1]
- sbcC (SAMEA2665130_0663): DNA repair protein SbcC/Rad50 [K03546]
- sbcD (SAMEA2665130_0662): DNA repair protein SbcD/Mre11 [K03547]
- ruvA (SAMEA2665130_1128): holliday junction DNA helicase RuvA [K03550]
- ruvB (SAMEA2665130_1129): Holliday junction ATP-dependent DNA helicase RuvB [K03551; EC 5.6.2.4]
- recA (SAMEA2665130_2337): recombination protein RecA [K03553]
- recX (SAMEA2665130_2336): regulatory protein [K03565]
- recD (SAMEA2665130_2425): Exodeoxyribonuclease V alpha chain [K03581; EC 3.1.11.5]
- recB (SAMEA2665130_2426): Exodeoxyribonuclease V beta chain [K03582; EC 3.1.11.5]
- recC (SAMEA2665130_2428): Exodeoxyribonuclease V gamma chain [K03583; EC 3.1.11.5]
- recO (SAMEA2665130_2357): DNA repair protein RecO (recombination protein O) [K03584]
- recF (SAMEA2665130_0003): DNA replication and repair protein RecF [K03629]
- recN (SAMEA2665130_2445): DNA repair protein RecN (Recombination protein N) [K03631]
- recQ (SAMEA2665130_0143): ATP-dependent DNA helicase recQ [K03654; EC 5.6.2.4]
- recG (SAMEA2665130_2923): ATP-dependent DNA helicase recG [K03655; EC 5.6.2.4]
- uvrD (SAMEA2665130_2963): DNA helicase II [K03657; EC 5.6.2.4]
- priA (SAMEA2665130_2849): Primosomal protein N' [K04066; EC 5.6.2.4]
- priC (SAMEA2665130_2054): primosomal replication protein N'' [K04067]
- recR (SAMEA2665130_2045): recombination protein RecR [K06187]
- recJ (SAMEA2665130_2611): single-stranded-DNA-specific exonuclease [K07462; EC 3.1.-.-]
